MapMan bin: Clade-specific metabolism > Brassicaceae > glucosinolate biosynthesis > gamma-glutamyl peptidase
Species: Saccharum spontaneum
Database: MapMan bin assignment (PLAZA 5.0)
Identifier: 30.1.1.7
Parent bin: Clade-specific metabolism > Brassicaceae > glucosinolate biosynthesis

Genes assigned to this bin (8):
Sspon.01G0047420-1P Sspon.02G0014460-1A Sspon.01G0047420-1B Sspon.04G0016980-3D Sspon.02G0014460-2C Sspon.01G0047420-2D Sspon.02G0014460-3D Sspon.04G0016980-1A
